Organism: Lodderomyces metapsilosis. Proteins placed by automatic annotation (unreviewed entries).

Sub-pathway: succinate from succinyl-CoA (ligase route)
Step 1 of 1: succinate--CoA ligase (ADP-forming) (EC 6.2.1.5). Genes: I9W82_002331 (A0A8H7ZIU7), I9W82_001159 (A0A8H7ZKH9)
  succinate + ATP + CoA = succinyl-CoA + ADP + phosphate [RHEA:17661]

Sub-pathway: fumarate from succinate (eukaryal route)
Step 1 of 1: succinate dehydrogenase (EC 1.3.5.1). Genes: I9W82_002015 (A0A8H7ZID1), I9W82_002349 (A0A8H7ZJH9), I9W82_001014 (A0A8H7ZLJ0)
  a quinone + succinate = fumarate + a quinol [RHEA:40523]

Pathway: tricarboxylic acid cycle (carbohydrate metabolism) in Lodderomyces metapsilosis.
